Organism: Melghirimyces algeriensis. Proteins placed by automatic annotation (unreviewed entries).

Sub-pathway: L-valine from pyruvate
Step 1 of 4: acetolactate synthase (EC 2.2.1.6). Genes: SAMN06264849_101168 (A0A521AJ32), SAMN06264849_101169 (A0A521AJ75)
  2 pyruvate + H(+) = (2S)-2-acetolactate + CO2 [RHEA:25249]
Step 2 of 4: ketol-acid reductoisomerase (NADP(+)) (EC 1.1.1.86); ketol-acid reductoisomerase [NAD(P)(+)] (EC 1.1.1.383). Genes: ilvC (SAMN06264849_101170, A0A521AJ77)
  (2R)-2,3-dihydroxy-3-methylbutanoate + NADP(+) = (2S)-2-acetolactate + NADPH + H(+) [RHEA:22068]
  (2R,3R)-2,3-dihydroxy-3-methylpentanoate + NADP(+) = (S)-2-ethyl-2-hydroxy-3-oxobutanoate + NADPH + H(+) [RHEA:13493]
Step 3 of 4: dihydroxy-acid dehydratase (EC 4.2.1.9). Genes: ilvD (SAMN06264849_101167, A0A521AIZ4)
  (2R)-2,3-dihydroxy-3-methylbutanoate = 3-methyl-2-oxobutanoate + H2O [RHEA:24809]
  (2R,3R)-2,3-dihydroxy-3-methylpentanoate = (S)-3-methyl-2-oxopentanoate + H2O [RHEA:27694]
Step 4 of 4: branched-chain-amino-acid transaminase (EC 2.6.1.42). Genes: ilvE (SAMN06264849_101328, A0A521AT84)
  L-isoleucine + 2-oxoglutarate = (S)-3-methyl-2-oxopentanoate + L-glutamate [RHEA:24801]
  L-leucine + 2-oxoglutarate = 4-methyl-2-oxopentanoate + L-glutamate [RHEA:18321]
  L-valine + 2-oxoglutarate = 3-methyl-2-oxobutanoate + L-glutamate [RHEA:24813]

Pathway: L-valine biosynthesis (amino-acid biosynthesis) in Melghirimyces algeriensis.
